Organism: Medicago truncatula
Source: MapMan bin assignment (PLAZA 5.0)

Genes assigned to this bin (31):
Medtr8g468210, Medtr4g100550, Medtr3g080100, Medtr3g103590, Medtr8g089895, Medtr8g469430, Medtr3g086790, Medtr7g010020, Medtr8g006705, Medtr5g019650, Medtr1g054285, Medtr4g126900, Medtr4g097600, Medtr5g013010, Medtr1g061660, Medtr4g107650, Medtr5g039000, Medtr3g092150, Medtr2g038580, Medtr6g007647, Medtr8g026960, Medtr7g093430, Medtr5g014890, Medtr5g019680, Medtr1g017090,
Medtr6g011610, Medtr2g038625, Medtr5g038280, Medtr2g061030, Medtr4g084750, Medtr7g103340

MapMan bin: RNA biosynthesis > transcriptional regulation > Homeobox  transcription factor superfamily > transcription factor (HD-ZIP I/II)
Identifier: 15.5.3.1
Parent bin: RNA biosynthesis > transcriptional regulation > Homeobox  transcription factor superfamily
